One subsystem of ecModel_batch_improved (Yeast-Species-GEMs, ec_Saccharomyces_eubayanus_GEM), a genome-scale metabolic model of Saccharomyces eubayanus: 471 reactions and 26 genes (part 3 of 4).

- diglyceride (1-16:1, 2-18:1) + phosphatidylcholine (1-16:1, 2-18:1) -> triglyceride (1-16:1, 2-18:1, 3-18:1) + 1-acylglycerophosphocholine (16:1) in the endoplasmic reticulum membrane. PC (1-16:1, 2-18:1) diacylglycerol (1-16:1, 2-18:1) acyltransferase, ER membrane (EC 2.3.1.158), encoded by A0A0L8RD96_SACEU.
- triglyceride (1-18:0, 2-18:1, 3-16:1) + 1-acylglycerophosphocholine (16:1) -> diglyceride (1-18:0, 2-18:1) + phosphatidylcholine (1-16:1, 2-16:1) in the endoplasmic reticulum membrane. PC (1-16:1, 2-16:1) diacylglycerol (1-18:0, 2-18:1) acyltransferase, ER membrane (reversible) (EC 2.3.1.158), encoded by A0A0L8RD96_SACEU.
- palmitoyl-CoA + diglyceride (1-18:0, 2-18:1) -> CoA + triglyceride (1-18:0, 2-18:1, 3-16:0) in the endoplasmic reticulum membrane. diacylglycerol acyltransferase (1-18:0, 2-18:1, 3-16:0), ER membrane (EC 2.3.1.20, 2.3.1.22, 2.3.1.26), encoded by A0A0L8RCT6_SACEU or A0A0L8RME6_SACEU or A0A0L8RBC1_SACEU.
- palmitoleoyl-CoA(4-) + diglyceride (1-18:0, 2-18:1) -> CoA + triglyceride (1-18:0, 2-18:1, 3-16:1) in the endoplasmic reticulum membrane. diacylglycerol acyltransferase (1-18:0, 2-18:1, 3-16:1), ER membrane (EC 2.3.1.20, 2.3.1.22, 2.3.1.26), encoded by A0A0L8RCT6_SACEU or A0A0L8RME6_SACEU or A0A0L8RBC1_SACEU.
- triglyceride (1-18:0, 2-18:1, 3-16:1) + 1-acylglycerophosphoethanolamine (16:0) -> diglyceride (1-18:0, 2-18:1) + phosphatidylethanolamine (1-16:0, 2-16:1) in the endoplasmic reticulum membrane. PE (1-16:0, 2-16:1) diacylglycerol (1-18:0, 2-18:1) acyltransferase, ER membrane (reversible) (EC 2.3.1.158), encoded by A0A0L8RD96_SACEU.
- stearoyl-CoA + diglyceride (1-18:0, 2-18:1) -> CoA + triglyceride (1-18:0, 2-18:1, 3-18:0) in the endoplasmic reticulum membrane. diacylglycerol acyltransferase (1-18:0, 2-18:1, 3-18:0), ER membrane (EC 2.3.1.20, 2.3.1.22, 2.3.1.26), encoded by A0A0L8RCT6_SACEU or A0A0L8RME6_SACEU or A0A0L8RBC1_SACEU.
- oleoyl-CoA + diglyceride (1-18:0, 2-18:1) -> CoA + triglyceride (1-18:0, 2-18:1, 3-18:1) in the endoplasmic reticulum membrane. diacylglycerol acyltransferase (1-18:0, 2-18:1, 3-18:1), ER membrane (EC 2.3.1.20, 2.3.1.22, 2.3.1.26), encoded by A0A0L8RCT6_SACEU or A0A0L8RME6_SACEU or A0A0L8RBC1_SACEU.
- triglyceride (1-18:0, 2-18:1, 3-18:1) + 1-acylglycerophosphoethanolamine (16:0) -> diglyceride (1-18:0, 2-18:1) + phosphatidylethanolamine (1-16:0, 2-18:1) in the endoplasmic reticulum membrane. PE (1-16:0, 2-18:1) diacylglycerol (1-18:0, 2-18:1) acyltransferase, ER membrane (reversible) (EC 2.3.1.158), encoded by A0A0L8RD96_SACEU.
- diglyceride (1-18:0, 2-18:1) + phosphatidylethanolamine (1-16:0, 2-16:1) -> triglyceride (1-18:0, 2-18:1, 3-16:1) + 1-acylglycerophosphoethanolamine (16:0) in the endoplasmic reticulum membrane. PE (1-16:0, 2-16:1) diacylglycerol (1-18:0, 2-18:1) acyltransferase, ER membrane (EC 2.3.1.158), encoded by A0A0L8RD96_SACEU.
- triglyceride (1-18:0, 2-18:1, 3-16:1) + 1-acylglycerophosphoethanolamine (16:1) -> diglyceride (1-18:0, 2-18:1) + phosphatidylethanolamine (1-16:1, 2-16:1) in the endoplasmic reticulum membrane. PE (1-16:1, 2-16:1) diacylglycerol (1-18:0, 2-18:1) acyltransferase, ER membrane (reversible) (EC 2.3.1.158), encoded by A0A0L8RD96_SACEU.
- diglyceride (1-18:0, 2-18:1) + phosphatidylethanolamine (1-16:1, 2-16:1) -> triglyceride (1-18:0, 2-18:1, 3-16:1) + 1-acylglycerophosphoethanolamine (16:1) in the endoplasmic reticulum membrane. PE (1-16:1, 2-16:1) diacylglycerol (1-18:0, 2-18:1) acyltransferase, ER membrane (EC 2.3.1.158), encoded by A0A0L8RD96_SACEU.
- triglyceride (1-18:0, 2-18:1, 3-16:1) + 1-acylglycerophosphoethanolamine (18:0) -> diglyceride (1-18:0, 2-18:1) + phosphatidylethanolamine (1-18:0, 2-16:1) in the endoplasmic reticulum membrane. PE (1-18:0, 2-16:1) diacylglycerol (1-18:0, 2-18:1) acyltransferase, ER membrane (reversible) (EC 2.3.1.158), encoded by A0A0L8RD96_SACEU.
- diglyceride (1-18:0, 2-18:1) + phosphatidylethanolamine (1-18:0, 2-16:1) -> triglyceride (1-18:0, 2-18:1, 3-16:1) + 1-acylglycerophosphoethanolamine (18:0) in the endoplasmic reticulum membrane. PE (1-18:0, 2-16:1) diacylglycerol (1-18:0, 2-18:1) acyltransferase, ER membrane (EC 2.3.1.158), encoded by A0A0L8RD96_SACEU.
- triglyceride (1-18:0, 2-18:1, 3-16:1) + 1-acylglycerophosphoethanolamine (18:1) -> diglyceride (1-18:0, 2-18:1) + phosphatidylethanolamine (1-18:1, 2-16:1) in the endoplasmic reticulum membrane. PE (1-18:1, 2-16:1) diacylglycerol (1-18:0, 2-18:1) acyltransferase, ER membrane (reversible) (EC 2.3.1.158), encoded by A0A0L8RD96_SACEU.
- diglyceride (1-18:0, 2-18:1) + phosphatidylethanolamine (1-18:1, 2-16:1) -> triglyceride (1-18:0, 2-18:1, 3-16:1) + 1-acylglycerophosphoethanolamine (18:1) in the endoplasmic reticulum membrane. PE (1-18:1, 2-16:1) diacylglycerol (1-18:0, 2-18:1) acyltransferase, ER membrane (EC 2.3.1.158), encoded by A0A0L8RD96_SACEU.
- triglyceride (1-18:0, 2-18:1, 3-16:1) + 1-acylglycerophosphocholine (16:0) -> diglyceride (1-18:0, 2-18:1) + phosphatidylcholine (1-16:0, 2-16:1) in the endoplasmic reticulum membrane. PC (1-16:0, 2-16:1) diacylglycerol (1-18:0, 2-18:1) acyltransferase, ER membrane (reversible) (EC 2.3.1.158), encoded by A0A0L8RD96_SACEU.
- diglyceride (1-18:0, 2-18:1) + phosphatidylethanolamine (1-16:0, 2-18:1) -> triglyceride (1-18:0, 2-18:1, 3-18:1) + 1-acylglycerophosphoethanolamine (16:0) in the endoplasmic reticulum membrane. PE (1-16:0, 2-18:1) diacylglycerol (1-18:0, 2-18:1) acyltransferase, ER membrane (EC 2.3.1.158), encoded by A0A0L8RD96_SACEU.
- triglyceride (1-18:0, 2-18:1, 3-18:1) + 1-acylglycerophosphoethanolamine (16:1) -> diglyceride (1-18:0, 2-18:1) + phosphatidylethanolamine (1-16:1, 2-18:1) in the endoplasmic reticulum membrane. PE (1-16:1, 2-18:1) diacylglycerol (1-18:0, 2-18:1) acyltransferase, ER membrane (reversible) (EC 2.3.1.158), encoded by A0A0L8RD96_SACEU.
- diglyceride (1-18:0, 2-18:1) + phosphatidylethanolamine (1-16:1, 2-18:1) -> triglyceride (1-18:0, 2-18:1, 3-18:1) + 1-acylglycerophosphoethanolamine (16:1) in the endoplasmic reticulum membrane. PE (1-16:1, 2-18:1) diacylglycerol (1-18:0, 2-18:1) acyltransferase, ER membrane (EC 2.3.1.158), encoded by A0A0L8RD96_SACEU.
- triglyceride (1-18:0, 2-18:1, 3-18:1) + 1-acylglycerophosphoethanolamine (18:0) -> diglyceride (1-18:0, 2-18:1) + phosphatidylethanolamine (1-18:0, 2-18:1) in the endoplasmic reticulum membrane. PE (1-18:0, 2-18:1) diacylglycerol (1-18:0, 2-18:1) acyltransferase, ER membrane (reversible) (EC 2.3.1.158), encoded by A0A0L8RD96_SACEU.
- diglyceride (1-18:0, 2-18:1) + phosphatidylethanolamine (1-18:0, 2-18:1) -> triglyceride (1-18:0, 2-18:1, 3-18:1) + 1-acylglycerophosphoethanolamine (18:0) in the endoplasmic reticulum membrane. PE (1-18:0, 2-18:1) diacylglycerol (1-18:0, 2-18:1) acyltransferase, ER membrane (EC 2.3.1.158), encoded by A0A0L8RD96_SACEU.
- triglyceride (1-18:0, 2-18:1, 3-18:1) + 1-acylglycerophosphoethanolamine (18:1) -> diglyceride (1-18:0, 2-18:1) + phosphatidylethanolamine (1-18:1, 2-18:1) in the endoplasmic reticulum membrane. PE (1-18:1, 2-18:1) diacylglycerol (1-18:0, 2-18:1) acyltransferase, ER membrane (reversible) (EC 2.3.1.158), encoded by A0A0L8RD96_SACEU.
- diglyceride (1-18:0, 2-18:1) + phosphatidylethanolamine (1-18:1, 2-18:1) -> triglyceride (1-18:0, 2-18:1, 3-18:1) + 1-acylglycerophosphoethanolamine (18:1) in the endoplasmic reticulum membrane. PE (1-18:1, 2-18:1) diacylglycerol (1-18:0, 2-18:1) acyltransferase, ER membrane (EC 2.3.1.158), encoded by A0A0L8RD96_SACEU.
- triglyceride (1-18:0, 2-18:1, 3-18:1) + 1-acylglycerophosphocholine (16:0) -> diglyceride (1-18:0, 2-18:1) + phosphatidylcholine (1-16:0, 2-18:1) in the endoplasmic reticulum membrane. PC (1-16:0, 2-18:1) diacylglycerol (1-18:0, 2-18:1) acyltransferase, ER membrane (reversible) (EC 2.3.1.158), encoded by A0A0L8RD96_SACEU.
- diglyceride (1-18:0, 2-18:1) + phosphatidylcholine (1-16:0, 2-16:1) -> triglyceride (1-18:0, 2-18:1, 3-16:1) + 1-acylglycerophosphocholine (16:0) in the endoplasmic reticulum membrane. PC (1-16:0, 2-16:1) diacylglycerol (1-18:0, 2-18:1) acyltransferase, ER membrane (EC 2.3.1.158), encoded by A0A0L8RD96_SACEU.
- triglyceride (1-18:0, 2-18:1, 3-16:1) + 1-acylglycerophosphocholine (18:0) -> diglyceride (1-18:0, 2-18:1) + phosphatidylcholine (1-18:0, 2-16:1) in the endoplasmic reticulum membrane. PC (1-18:0, 2-16:1) diacylglycerol (1-18:0, 2-18:1) acyltransferase, ER membrane (reversible) (EC 2.3.1.158), encoded by A0A0L8RD96_SACEU.
- diglyceride (1-18:0, 2-18:1) + phosphatidylcholine (1-16:1, 2-16:1) -> triglyceride (1-18:0, 2-18:1, 3-16:1) + 1-acylglycerophosphocholine (16:1) in the endoplasmic reticulum membrane. PC (1-16:1, 2-16:1) diacylglycerol (1-18:0, 2-18:1) acyltransferase, ER membrane (EC 2.3.1.158), encoded by A0A0L8RD96_SACEU.
- triglyceride (1-18:0, 2-18:1, 3-16:1) + 1-acylglycerophosphocholine (18:1) -> diglyceride (1-18:0, 2-18:1) + phosphatidylcholine (1-18:1, 2-16:1) in the endoplasmic reticulum membrane. PC (1-18:1, 2-16:1) diacylglycerol (1-18:0, 2-18:1) acyltransferase, ER membrane (reversible) (EC 2.3.1.158), encoded by A0A0L8RD96_SACEU.
- diglyceride (1-18:0, 2-18:1) + phosphatidylcholine (1-18:0, 2-16:1) -> triglyceride (1-18:0, 2-18:1, 3-16:1) + 1-acylglycerophosphocholine (18:0) in the endoplasmic reticulum membrane. PC (1-18:0, 2-16:1) diacylglycerol (1-18:0, 2-18:1) acyltransferase, ER membrane (EC 2.3.1.158), encoded by A0A0L8RD96_SACEU.
- triglyceride (1-18:0, 2-18:1, 3-18:1) + 1-acylglycerophosphocholine (18:0) -> diglyceride (1-18:0, 2-18:1) + phosphatidylcholine (1-18:0, 2-18:1) in the endoplasmic reticulum membrane. PC (1-18:0, 2-18:1) diacylglycerol (1-18:0, 2-18:1) acyltransferase, ER membrane (reversible) (EC 2.3.1.158), encoded by A0A0L8RD96_SACEU.
- diglyceride (1-18:0, 2-18:1) + phosphatidylcholine (1-18:1, 2-16:1) -> triglyceride (1-18:0, 2-18:1, 3-16:1) + 1-acylglycerophosphocholine (18:1) in the endoplasmic reticulum membrane. PC (1-18:1, 2-16:1) diacylglycerol (1-18:0, 2-18:1) acyltransferase, ER membrane (EC 2.3.1.158), encoded by A0A0L8RD96_SACEU.
- triglyceride (1-18:0, 2-18:1, 3-18:1) + 1-acylglycerophosphocholine (18:1) -> diglyceride (1-18:0, 2-18:1) + phosphatidylcholine (1-18:1, 2-18:1) in the endoplasmic reticulum membrane. PC (1-18:1, 2-18:1) diacylglycerol (1-18:0, 2-18:1) acyltransferase, ER membrane (reversible) (EC 2.3.1.158), encoded by A0A0L8RD96_SACEU.
- diglyceride (1-18:0, 2-18:1) + phosphatidylcholine (1-16:0, 2-18:1) -> triglyceride (1-18:0, 2-18:1, 3-18:1) + 1-acylglycerophosphocholine (16:0) in the endoplasmic reticulum membrane. PC (1-16:0, 2-18:1) diacylglycerol (1-18:0, 2-18:1) acyltransferase, ER membrane (EC 2.3.1.158), encoded by A0A0L8RD96_SACEU.
- triglyceride (1-18:0, 2-18:1, 3-18:1) + 1-acylglycerophosphocholine (16:1) -> diglyceride (1-18:0, 2-18:1) + phosphatidylcholine (1-16:1, 2-18:1) in the endoplasmic reticulum membrane. PC (1-16:1, 2-18:1) diacylglycerol (1-18:0, 2-18:1) acyltransferase, ER membrane (reversible) (EC 2.3.1.158), encoded by A0A0L8RD96_SACEU.
- diglyceride (1-18:0, 2-18:1) + phosphatidylcholine (1-16:1, 2-18:1) -> triglyceride (1-18:0, 2-18:1, 3-18:1) + 1-acylglycerophosphocholine (16:1) in the endoplasmic reticulum membrane. PC (1-16:1, 2-18:1) diacylglycerol (1-18:0, 2-18:1) acyltransferase, ER membrane (EC 2.3.1.158), encoded by A0A0L8RD96_SACEU.
- triglyceride (1-18:1, 2-18:1, 3-16:1) + 1-acylglycerophosphocholine (16:1) -> diglyceride (1-18:1, 2-18:1) + phosphatidylcholine (1-16:1, 2-16:1) in the endoplasmic reticulum membrane. PC (1-16:1, 2-16:1) diacylglycerol (1-18:1, 2-18:1) acyltransferase, ER membrane (reversible) (EC 2.3.1.158), encoded by A0A0L8RD96_SACEU.
- palmitoyl-CoA + diglyceride (1-18:1, 2-18:1) -> CoA + triglyceride (1-18:1, 2-18:1, 3-16:0) in the endoplasmic reticulum membrane. diacylglycerol acyltransferase (1-18:1, 2-18:1, 3-16:0), ER membrane (EC 2.3.1.20, 2.3.1.22, 2.3.1.26), encoded by A0A0L8RCT6_SACEU or A0A0L8RME6_SACEU or A0A0L8RBC1_SACEU.
- palmitoleoyl-CoA(4-) + diglyceride (1-18:1, 2-18:1) -> CoA + triglyceride (1-18:1, 2-18:1, 3-16:1) in the endoplasmic reticulum membrane. diacylglycerol acyltransferase (1-18:1, 2-18:1, 3-16:1), ER membrane (EC 2.3.1.20, 2.3.1.22, 2.3.1.26), encoded by A0A0L8RCT6_SACEU or A0A0L8RME6_SACEU or A0A0L8RBC1_SACEU.
- triglyceride (1-18:1, 2-18:1, 3-16:1) + 1-acylglycerophosphoethanolamine (16:0) -> diglyceride (1-18:1, 2-18:1) + phosphatidylethanolamine (1-16:0, 2-16:1) in the endoplasmic reticulum membrane. PE (1-16:0, 2-16:1) diacylglycerol (1-18:1, 2-18:1) acyltransferase, ER membrane (reversible) (EC 2.3.1.158), encoded by A0A0L8RD96_SACEU.
- stearoyl-CoA + diglyceride (1-18:1, 2-18:1) -> CoA + triglyceride (1-18:1, 2-18:1, 3-18:0) in the endoplasmic reticulum membrane. diacylglycerol acyltransferase (1-18:1, 2-18:1, 3-18:0), ER membrane (EC 2.3.1.20, 2.3.1.22, 2.3.1.26), encoded by A0A0L8RCT6_SACEU or A0A0L8RME6_SACEU or A0A0L8RBC1_SACEU.
- oleoyl-CoA + diglyceride (1-18:1, 2-18:1) -> CoA + triglyceride (1-18:1, 2-18:1, 3-18:1) in the endoplasmic reticulum membrane. diacylglycerol acyltransferase (1-18:1, 2-18:1, 3-18:1), ER membrane (EC 2.3.1.20, 2.3.1.22, 2.3.1.26), encoded by A0A0L8RCT6_SACEU or A0A0L8RME6_SACEU or A0A0L8RBC1_SACEU.
- triglyceride (1-18:1, 2-18:1, 3-18:1) + 1-acylglycerophosphoethanolamine (16:0) -> diglyceride (1-18:1, 2-18:1) + phosphatidylethanolamine (1-16:0, 2-18:1) in the endoplasmic reticulum membrane. PE (1-16:0, 2-18:1) diacylglycerol (1-18:1, 2-18:1) acyltransferase, ER membrane (reversible) (EC 2.3.1.158), encoded by A0A0L8RD96_SACEU.
- diglyceride (1-18:1, 2-18:1) + phosphatidylethanolamine (1-16:0, 2-16:1) -> triglyceride (1-18:1, 2-18:1, 3-16:1) + 1-acylglycerophosphoethanolamine (16:0) in the endoplasmic reticulum membrane. PE (1-16:0, 2-16:1) diacylglycerol (1-18:1, 2-18:1) acyltransferase, ER membrane (EC 2.3.1.158), encoded by A0A0L8RD96_SACEU.
- triglyceride (1-18:1, 2-18:1, 3-16:1) + 1-acylglycerophosphoethanolamine (16:1) -> diglyceride (1-18:1, 2-18:1) + phosphatidylethanolamine (1-16:1, 2-16:1) in the endoplasmic reticulum membrane. PE (1-16:1, 2-16:1) diacylglycerol (1-18:1, 2-18:1) acyltransferase, ER membrane (reversible) (EC 2.3.1.158), encoded by A0A0L8RD96_SACEU.
- diglyceride (1-18:1, 2-18:1) + phosphatidylethanolamine (1-16:1, 2-16:1) -> triglyceride (1-18:1, 2-18:1, 3-16:1) + 1-acylglycerophosphoethanolamine (16:1) in the endoplasmic reticulum membrane. PE (1-16:1, 2-16:1) diacylglycerol (1-18:1, 2-18:1) acyltransferase, ER membrane (EC 2.3.1.158), encoded by A0A0L8RD96_SACEU.
- triglyceride (1-18:1, 2-18:1, 3-16:1) + 1-acylglycerophosphoethanolamine (18:0) -> diglyceride (1-18:1, 2-18:1) + phosphatidylethanolamine (1-18:0, 2-16:1) in the endoplasmic reticulum membrane. PE (1-18:0, 2-16:1) diacylglycerol (1-18:1, 2-18:1) acyltransferase, ER membrane (reversible) (EC 2.3.1.158), encoded by A0A0L8RD96_SACEU.
- diglyceride (1-18:1, 2-18:1) + phosphatidylethanolamine (1-18:0, 2-16:1) -> triglyceride (1-18:1, 2-18:1, 3-16:1) + 1-acylglycerophosphoethanolamine (18:0) in the endoplasmic reticulum membrane. PE (1-18:0, 2-16:1) diacylglycerol (1-18:1, 2-18:1) acyltransferase, ER membrane (EC 2.3.1.158), encoded by A0A0L8RD96_SACEU.
- triglyceride (1-18:1, 2-18:1, 3-16:1) + 1-acylglycerophosphoethanolamine (18:1) -> diglyceride (1-18:1, 2-18:1) + phosphatidylethanolamine (1-18:1, 2-16:1) in the endoplasmic reticulum membrane. PE (1-18:1, 2-16:1) diacylglycerol (1-18:1, 2-18:1) acyltransferase, ER membrane (reversible) (EC 2.3.1.158), encoded by A0A0L8RD96_SACEU.
- diglyceride (1-18:1, 2-18:1) + phosphatidylethanolamine (1-18:1, 2-16:1) -> triglyceride (1-18:1, 2-18:1, 3-16:1) + 1-acylglycerophosphoethanolamine (18:1) in the endoplasmic reticulum membrane. PE (1-18:1, 2-16:1) diacylglycerol (1-18:1, 2-18:1) acyltransferase, ER membrane (EC 2.3.1.158), encoded by A0A0L8RD96_SACEU.
- triglyceride (1-18:1, 2-18:1, 3-16:1) + 1-acylglycerophosphocholine (16:0) -> diglyceride (1-18:1, 2-18:1) + phosphatidylcholine (1-16:0, 2-16:1) in the endoplasmic reticulum membrane. PC (1-16:0, 2-16:1) diacylglycerol (1-18:1, 2-18:1) acyltransferase, ER membrane (reversible) (EC 2.3.1.158), encoded by A0A0L8RD96_SACEU.
- diglyceride (1-18:1, 2-18:1) + phosphatidylethanolamine (1-16:0, 2-18:1) -> triglyceride (1-18:1, 2-18:1, 3-18:1) + 1-acylglycerophosphoethanolamine (16:0) in the endoplasmic reticulum membrane. PE (1-16:0, 2-18:1) diacylglycerol (1-18:1, 2-18:1) acyltransferase, ER membrane (EC 2.3.1.158), encoded by A0A0L8RD96_SACEU.
- triglyceride (1-18:1, 2-18:1, 3-18:1) + 1-acylglycerophosphoethanolamine (16:1) -> diglyceride (1-18:1, 2-18:1) + phosphatidylethanolamine (1-16:1, 2-18:1) in the endoplasmic reticulum membrane. PE (1-16:1, 2-18:1) diacylglycerol (1-18:1, 2-18:1) acyltransferase, ER membrane (reversible) (EC 2.3.1.158), encoded by A0A0L8RD96_SACEU.
- diglyceride (1-18:1, 2-18:1) + phosphatidylethanolamine (1-16:1, 2-18:1) -> triglyceride (1-18:1, 2-18:1, 3-18:1) + 1-acylglycerophosphoethanolamine (16:1) in the endoplasmic reticulum membrane. PE (1-16:1, 2-18:1) diacylglycerol (1-18:1, 2-18:1) acyltransferase, ER membrane (EC 2.3.1.158), encoded by A0A0L8RD96_SACEU.
- triglyceride (1-18:1, 2-18:1, 3-18:1) + 1-acylglycerophosphoethanolamine (18:0) -> diglyceride (1-18:1, 2-18:1) + phosphatidylethanolamine (1-18:0, 2-18:1) in the endoplasmic reticulum membrane. PE (1-18:0, 2-18:1) diacylglycerol (1-18:1, 2-18:1) acyltransferase, ER membrane (reversible) (EC 2.3.1.158), encoded by A0A0L8RD96_SACEU.
- diglyceride (1-18:1, 2-18:1) + phosphatidylethanolamine (1-18:0, 2-18:1) -> triglyceride (1-18:1, 2-18:1, 3-18:1) + 1-acylglycerophosphoethanolamine (18:0) in the endoplasmic reticulum membrane. PE (1-18:0, 2-18:1) diacylglycerol (1-18:1, 2-18:1) acyltransferase, ER membrane (EC 2.3.1.158), encoded by A0A0L8RD96_SACEU.
- triglyceride (1-18:1, 2-18:1, 3-18:1) + 1-acylglycerophosphoethanolamine (18:1) -> diglyceride (1-18:1, 2-18:1) + phosphatidylethanolamine (1-18:1, 2-18:1) in the endoplasmic reticulum membrane. PE (1-18:1, 2-18:1) diacylglycerol (1-18:1, 2-18:1) acyltransferase, ER membrane (reversible) (EC 2.3.1.158), encoded by A0A0L8RD96_SACEU.
- diglyceride (1-18:1, 2-18:1) + phosphatidylethanolamine (1-18:1, 2-18:1) -> triglyceride (1-18:1, 2-18:1, 3-18:1) + 1-acylglycerophosphoethanolamine (18:1) in the endoplasmic reticulum membrane. PE (1-18:1, 2-18:1) diacylglycerol (1-18:1, 2-18:1) acyltransferase, ER membrane (EC 2.3.1.158), encoded by A0A0L8RD96_SACEU.
- triglyceride (1-18:1, 2-18:1, 3-18:1) + 1-acylglycerophosphocholine (16:0) -> diglyceride (1-18:1, 2-18:1) + phosphatidylcholine (1-16:0, 2-18:1) in the endoplasmic reticulum membrane. PC (1-16:0, 2-18:1) diacylglycerol (1-18:1, 2-18:1) acyltransferase, ER membrane (reversible) (EC 2.3.1.158), encoded by A0A0L8RD96_SACEU.
- diglyceride (1-18:1, 2-18:1) + phosphatidylcholine (1-16:0, 2-16:1) -> triglyceride (1-18:1, 2-18:1, 3-16:1) + 1-acylglycerophosphocholine (16:0) in the endoplasmic reticulum membrane. PC (1-16:0, 2-16:1) diacylglycerol (1-18:1, 2-18:1) acyltransferase, ER membrane (EC 2.3.1.158), encoded by A0A0L8RD96_SACEU.
- triglyceride (1-18:1, 2-18:1, 3-16:1) + 1-acylglycerophosphocholine (18:0) -> diglyceride (1-18:1, 2-18:1) + phosphatidylcholine (1-18:0, 2-16:1) in the endoplasmic reticulum membrane. PC (1-18:0, 2-16:1) diacylglycerol (1-18:1, 2-18:1) acyltransferase, ER membrane (reversible) (EC 2.3.1.158), encoded by A0A0L8RD96_SACEU.
- diglyceride (1-18:1, 2-18:1) + phosphatidylcholine (1-16:1, 2-16:1) -> triglyceride (1-18:1, 2-18:1, 3-16:1) + 1-acylglycerophosphocholine (16:1) in the endoplasmic reticulum membrane. PC (1-16:1, 2-16:1) diacylglycerol (1-18:1, 2-18:1) acyltransferase, ER membrane (EC 2.3.1.158), encoded by A0A0L8RD96_SACEU.
- triglyceride (1-18:1, 2-18:1, 3-16:1) + 1-acylglycerophosphocholine (18:1) -> diglyceride (1-18:1, 2-18:1) + phosphatidylcholine (1-18:1, 2-16:1) in the endoplasmic reticulum membrane. PC (1-18:1, 2-16:1) diacylglycerol (1-18:1, 2-18:1) acyltransferase, ER membrane (reversible) (EC 2.3.1.158), encoded by A0A0L8RD96_SACEU.
- diglyceride (1-18:1, 2-18:1) + phosphatidylcholine (1-18:0, 2-16:1) -> triglyceride (1-18:1, 2-18:1, 3-16:1) + 1-acylglycerophosphocholine (18:0) in the endoplasmic reticulum membrane. PC (1-18:0, 2-16:1) diacylglycerol (1-18:1, 2-18:1) acyltransferase, ER membrane (EC 2.3.1.158), encoded by A0A0L8RD96_SACEU.
- triglyceride (1-18:1, 2-18:1, 3-18:1) + 1-acylglycerophosphocholine (18:0) -> diglyceride (1-18:1, 2-18:1) + phosphatidylcholine (1-18:0, 2-18:1) in the endoplasmic reticulum membrane. PC (1-18:0, 2-18:1) diacylglycerol (1-18:1, 2-18:1) acyltransferase, ER membrane (reversible) (EC 2.3.1.158), encoded by A0A0L8RD96_SACEU.
- diglyceride (1-18:1, 2-18:1) + phosphatidylcholine (1-18:1, 2-16:1) -> triglyceride (1-18:1, 2-18:1, 3-16:1) + 1-acylglycerophosphocholine (18:1) in the endoplasmic reticulum membrane. PC (1-18:1, 2-16:1) diacylglycerol (1-18:1, 2-18:1) acyltransferase, ER membrane (EC 2.3.1.158), encoded by A0A0L8RD96_SACEU.
- triglyceride (1-18:1, 2-18:1, 3-18:1) + 1-acylglycerophosphocholine (18:1) -> diglyceride (1-18:1, 2-18:1) + phosphatidylcholine (1-18:1, 2-18:1) in the endoplasmic reticulum membrane. PC (1-18:1, 2-18:1) diacylglycerol (1-18:1, 2-18:1) acyltransferase, ER membrane (reversible) (EC 2.3.1.158), encoded by A0A0L8RD96_SACEU.
- diglyceride (1-18:1, 2-18:1) + phosphatidylcholine (1-16:0, 2-18:1) -> triglyceride (1-18:1, 2-18:1, 3-18:1) + 1-acylglycerophosphocholine (16:0) in the endoplasmic reticulum membrane. PC (1-16:0, 2-18:1) diacylglycerol (1-18:1, 2-18:1) acyltransferase, ER membrane (EC 2.3.1.158), encoded by A0A0L8RD96_SACEU.
- triglyceride (1-18:1, 2-18:1, 3-18:1) + 1-acylglycerophosphocholine (16:1) -> diglyceride (1-18:1, 2-18:1) + phosphatidylcholine (1-16:1, 2-18:1) in the endoplasmic reticulum membrane. PC (1-16:1, 2-18:1) diacylglycerol (1-18:1, 2-18:1) acyltransferase, ER membrane (reversible) (EC 2.3.1.158), encoded by A0A0L8RD96_SACEU.
- diglyceride (1-18:1, 2-18:1) + phosphatidylcholine (1-16:1, 2-18:1) -> triglyceride (1-18:1, 2-18:1, 3-18:1) + 1-acylglycerophosphocholine (16:1) in the endoplasmic reticulum membrane. PC (1-16:1, 2-18:1) diacylglycerol (1-18:1, 2-18:1) acyltransferase, ER membrane (EC 2.3.1.158), encoded by A0A0L8RD96_SACEU.
- diglyceride (1-18:1, 2-18:1) + phosphatidylcholine (1-18:0, 2-18:1) -> triglyceride (1-18:1, 2-18:1, 3-18:1) + 1-acylglycerophosphocholine (18:0) in the endoplasmic reticulum membrane. PC (1-18:0, 2-18:1) diacylglycerol (1-18:1, 2-18:1) acyltransferase, ER membrane (EC 2.3.1.158), encoded by A0A0L8RD96_SACEU.
- diglyceride (1-18:1, 2-18:1) + phosphatidylcholine (1-18:1, 2-18:1) -> triglyceride (1-18:1, 2-18:1, 3-18:1) + 1-acylglycerophosphocholine (18:1) in the endoplasmic reticulum membrane. PC (1-18:1, 2-18:1) diacylglycerol (1-18:1, 2-18:1) acyltransferase, ER membrane (EC 2.3.1.158), encoded by A0A0L8RD96_SACEU.
- diglyceride (1-16:0, 2-16:1) + phosphatidylcholine (1-18:1, 2-18:1) -> triglyceride (1-16:0, 2-16:1, 3-18:1) + 1-acylglycerophosphocholine (18:1) in the endoplasmic reticulum membrane. PC (1-18:1, 2-18:1) diacylglycerol (1-16:0, 2-16:1) acyltransferase, ER membrane (EC 2.3.1.158), encoded by A0A0L8RD96_SACEU.
- diglyceride (1-16:1, 2-16:1) + phosphatidylcholine (1-18:1, 2-18:1) -> triglyceride (1-16:1, 2-16:1, 3-18:1) + 1-acylglycerophosphocholine (18:1) in the endoplasmic reticulum membrane. PC (1-18:1, 2-18:1) diacylglycerol (1-16:1, 2-16:1) acyltransferase, ER membrane (EC 2.3.1.158), encoded by A0A0L8RD96_SACEU.
- diglyceride (1-18:0, 2-16:1) + phosphatidylcholine (1-18:1, 2-18:1) -> triglyceride (1-18:0, 2-16:1, 3-18:1) + 1-acylglycerophosphocholine (18:1) in the endoplasmic reticulum membrane. PC (1-18:1, 2-18:1) diacylglycerol (1-18:0, 2-16:1) acyltransferase, ER membrane (EC 2.3.1.158), encoded by A0A0L8RD96_SACEU.
- diglyceride (1-18:1, 2-16:1) + phosphatidylcholine (1-18:1, 2-18:1) -> triglyceride (1-18:1, 2-16:1, 3-18:1) + 1-acylglycerophosphocholine (18:1) in the endoplasmic reticulum membrane. PC (1-18:1, 2-18:1) diacylglycerol (1-18:1, 2-16:1) acyltransferase, ER membrane (EC 2.3.1.158), encoded by A0A0L8RD96_SACEU.
- diglyceride (1-16:0, 2-18:1) + phosphatidylcholine (1-18:1, 2-18:1) -> triglyceride (1-16:0, 2-18:1, 3-18:1) + 1-acylglycerophosphocholine (18:1) in the endoplasmic reticulum membrane. PC (1-18:1, 2-18:1) diacylglycerol (1-16:0, 2-18:1) acyltransferase, ER membrane (EC 2.3.1.158), encoded by A0A0L8RD96_SACEU.
- diglyceride (1-16:1, 2-18:1) + phosphatidylcholine (1-18:1, 2-18:1) -> triglyceride (1-16:1, 2-18:1, 3-18:1) + 1-acylglycerophosphocholine (18:1) in the endoplasmic reticulum membrane. PC (1-18:1, 2-18:1) diacylglycerol (1-16:1, 2-18:1) acyltransferase, ER membrane (EC 2.3.1.158), encoded by A0A0L8RD96_SACEU.
- diglyceride (1-18:0, 2-18:1) + phosphatidylcholine (1-18:1, 2-18:1) -> triglyceride (1-18:0, 2-18:1, 3-18:1) + 1-acylglycerophosphocholine (18:1) in the endoplasmic reticulum membrane. PC (1-18:1, 2-18:1) diacylglycerol (1-18:0, 2-18:1) acyltransferase, ER membrane (EC 2.3.1.158), encoded by A0A0L8RD96_SACEU.
- diglyceride (1-16:1, 2-16:1) + phosphatidylcholine (1-18:0, 2-18:1) -> triglyceride (1-16:1, 2-16:1, 3-18:1) + 1-acylglycerophosphocholine (18:0) in the endoplasmic reticulum membrane. PC (1-18:0, 2-18:1) diacylglycerol (1-16:1, 2-16:1) acyltransferase, ER membrane (EC 2.3.1.158), encoded by A0A0L8RD96_SACEU.
- diglyceride (1-18:0, 2-16:1) + phosphatidylcholine (1-18:0, 2-18:1) -> triglyceride (1-18:0, 2-16:1, 3-18:1) + 1-acylglycerophosphocholine (18:0) in the endoplasmic reticulum membrane. PC (1-18:0, 2-18:1) diacylglycerol (1-18:0, 2-16:1) acyltransferase, ER membrane (EC 2.3.1.158), encoded by A0A0L8RD96_SACEU.
- diglyceride (1-18:1, 2-16:1) + phosphatidylcholine (1-18:0, 2-18:1) -> triglyceride (1-18:1, 2-16:1, 3-18:1) + 1-acylglycerophosphocholine (18:0) in the endoplasmic reticulum membrane. PC (1-18:0, 2-18:1) diacylglycerol (1-18:1, 2-16:1) acyltransferase, ER membrane (EC 2.3.1.158), encoded by A0A0L8RD96_SACEU.
- diglyceride (1-16:0, 2-18:1) + phosphatidylcholine (1-18:0, 2-18:1) -> triglyceride (1-16:0, 2-18:1, 3-18:1) + 1-acylglycerophosphocholine (18:0) in the endoplasmic reticulum membrane. PC (1-18:0, 2-18:1) diacylglycerol (1-16:0, 2-18:1) acyltransferase, ER membrane (EC 2.3.1.158), encoded by A0A0L8RD96_SACEU.
- diglyceride (1-16:1, 2-18:1) + phosphatidylcholine (1-18:0, 2-18:1) -> triglyceride (1-16:1, 2-18:1, 3-18:1) + 1-acylglycerophosphocholine (18:0) in the endoplasmic reticulum membrane. PC (1-18:0, 2-18:1) diacylglycerol (1-16:1, 2-18:1) acyltransferase, ER membrane (EC 2.3.1.158), encoded by A0A0L8RD96_SACEU.
- diglyceride (1-18:0, 2-18:1) + phosphatidylcholine (1-18:0, 2-18:1) -> triglyceride (1-18:0, 2-18:1, 3-18:1) + 1-acylglycerophosphocholine (18:0) in the endoplasmic reticulum membrane. PC (1-18:0, 2-18:1) diacylglycerol (1-18:0, 2-18:1) acyltransferase, ER membrane (EC 2.3.1.158), encoded by A0A0L8RD96_SACEU.
- oleoyl-CoA + 1-acyl-sn-glycerol 3-phosphate (16:0) -> pmet_r_2333 in the endoplasmic reticulum membrane. 1-acyl-sn-glycerol-3-phosphate acyltransferase (1-16:0, 2-18:1), ER membrane (arm), encoded by A0A0L8RLC1_SACEU or A0A0L8RBW2_SACEU.
- pmet_r_2333 [endoplasmic reticulum membrane] + 0.0037037 prot_A0A0L8RLC1 [cytoplasm] -> CoA [endoplasmic reticulum membrane] + phosphatidate (1-16:0, 2-18:1) [endoplasmic reticulum membrane]. 1-acyl-sn-glycerol-3-phosphate acyltransferase (1-16:0, 2-18:1), ER membrane (No1), encoded by A0A0L8RLC1_SACEU.
- H2O + phosphatidate (1-16:0, 2-18:1) -> phosphate + diglyceride (1-16:0, 2-18:1) in the endoplasmic reticulum membrane. PA phosphatase (1-16:0, 2-18:1), ER membrane (EC 3.1.3.4), encoded by A0A0L8RDI1_SACEU.
- pmet_r_2333 [endoplasmic reticulum membrane] + 0.0037037 prot_A0A0L8RBW2 [cytoplasm] -> CoA [endoplasmic reticulum membrane] + phosphatidate (1-16:0, 2-18:1) [endoplasmic reticulum membrane]. 1-acyl-sn-glycerol-3-phosphate acyltransferase (1-16:0, 2-18:1), ER membrane (No2), encoded by A0A0L8RBW2_SACEU.
- palmitoleoyl-CoA(4-) + glycerol 3-phosphate -> CoA + 1-acyl-sn-glycerol 3-phosphate (16:1) in the endoplasmic reticulum membrane. glycerol-3-phosphate acyltransferase (16:1), ER membrane (EC 2.3.1.15, 2.3.1.42), encoded by A0A0L8RG02_SACEU or A0A0L8RNU2_SACEU.
- palmitoleoyl-CoA(4-) + 1-acyl-sn-glycerol 3-phosphate (16:1) -> CoA + phosphatidate (1-16:1, 2-16:1) in the endoplasmic reticulum membrane. 1-acyl-sn-glycerol-3-phosphate acyltransferase (1-16:1, 2-16:1), ER membrane (EC 2.3.1.23, 2.3.1.51), encoded by A0A0L8RBW2_SACEU.
- H2O + phosphatidate (1-16:1, 2-16:1) -> phosphate + diglyceride (1-16:1, 2-16:1) in the endoplasmic reticulum membrane. PA phosphatase (1-16:1, 2-16:1), ER membrane (EC 3.1.3.4), encoded by A0A0L8RDI1_SACEU.
- oleoyl-CoA + 1-acyl-sn-glycerol 3-phosphate (16:1) -> pmet_r_2335 in the endoplasmic reticulum membrane. 1-acyl-sn-glycerol-3-phosphate acyltransferase (1-16:1, 2-18:1), ER membrane (arm), encoded by A0A0L8RLC1_SACEU or A0A0L8RBW2_SACEU.
- 0.0037037 prot_A0A0L8RLC1 [cytoplasm] + pmet_r_2335 [endoplasmic reticulum membrane] -> CoA [endoplasmic reticulum membrane] + phosphatidate (1-16:1, 2-18:1) [endoplasmic reticulum membrane]. 1-acyl-sn-glycerol-3-phosphate acyltransferase (1-16:1, 2-18:1), ER membrane (No1), encoded by A0A0L8RLC1_SACEU.
- H2O + phosphatidate (1-16:1, 2-18:1) -> phosphate + diglyceride (1-16:1, 2-18:1) in the endoplasmic reticulum membrane. PA phosphatase (1-16:1, 2-18:1), ER membrane (EC 3.1.3.4), encoded by A0A0L8RDI1_SACEU.
- 0.0037037 prot_A0A0L8RBW2 [cytoplasm] + pmet_r_2335 [endoplasmic reticulum membrane] -> CoA [endoplasmic reticulum membrane] + phosphatidate (1-16:1, 2-18:1) [endoplasmic reticulum membrane]. 1-acyl-sn-glycerol-3-phosphate acyltransferase (1-16:1, 2-18:1), ER membrane (No2), encoded by A0A0L8RBW2_SACEU.
- stearoyl-CoA + glycerol 3-phosphate -> CoA + 1-acyl-sn-glycerol 3-phosphate (18:0) in the endoplasmic reticulum membrane. glycerol-3-phosphate acyltransferase (18:0), ER membrane (EC 2.3.1.15, 2.3.1.42), encoded by A0A0L8RG02_SACEU or A0A0L8RNU2_SACEU.
- palmitoleoyl-CoA(4-) + 1-acyl-sn-glycerol 3-phosphate (18:0) -> CoA + phosphatidate (1-18:0, 2-16:1) in the endoplasmic reticulum membrane. 1-acyl-sn-glycerol-3-phosphate acyltransferase (1-18:0, 2-16:1), ER membrane (EC 2.3.1.23, 2.3.1.51), encoded by A0A0L8RBW2_SACEU.
- H2O + phosphatidate (1-18:0, 2-16:1) -> phosphate + diglyceride (1-18:0, 2-16:1) in the endoplasmic reticulum membrane. PA phosphatase (1-18:0, 2-16:1), ER membrane (EC 3.1.3.4), encoded by A0A0L8RDI1_SACEU.
- oleoyl-CoA + 1-acyl-sn-glycerol 3-phosphate (18:0) -> pmet_r_2337 in the endoplasmic reticulum membrane. 1-acyl-sn-glycerol-3-phosphate acyltransferase (1-18:0, 2-18:1), ER membrane (arm), encoded by A0A0L8RLC1_SACEU or A0A0L8RBW2_SACEU.
- 0.0037037 prot_A0A0L8RLC1 [cytoplasm] + pmet_r_2337 [endoplasmic reticulum membrane] -> CoA [endoplasmic reticulum membrane] + phosphatidate (1-18:0, 2-18:1) [endoplasmic reticulum membrane]. 1-acyl-sn-glycerol-3-phosphate acyltransferase (1-18:0, 2-18:1), ER membrane (No1), encoded by A0A0L8RLC1_SACEU.
- H2O + phosphatidate (1-18:0, 2-18:1) -> phosphate + diglyceride (1-18:0, 2-18:1) in the endoplasmic reticulum membrane. PA phosphatase (1-18:0, 2-18:1), ER membrane (EC 3.1.3.4), encoded by A0A0L8RDI1_SACEU.
- 0.0037037 prot_A0A0L8RBW2 [cytoplasm] + pmet_r_2337 [endoplasmic reticulum membrane] -> CoA [endoplasmic reticulum membrane] + phosphatidate (1-18:0, 2-18:1) [endoplasmic reticulum membrane]. 1-acyl-sn-glycerol-3-phosphate acyltransferase (1-18:0, 2-18:1), ER membrane (No2), encoded by A0A0L8RBW2_SACEU.
- oleoyl-CoA + glycerol 3-phosphate -> CoA + 1-acyl-sn-glycerol 3-phosphate (18:1) in the endoplasmic reticulum membrane. glycerol-3-phosphate acyltransferase (18:1), ER membrane (EC 2.3.1.15, 2.3.1.42), encoded by A0A0L8RG02_SACEU or A0A0L8RNU2_SACEU.
- palmitoleoyl-CoA(4-) + 1-acyl-sn-glycerol 3-phosphate (18:1) -> CoA + phosphatidate (1-18:1, 2-16:1) in the endoplasmic reticulum membrane. 1-acyl-sn-glycerol-3-phosphate acyltransferase (1-18:1, 2-16:1), ER membrane (EC 2.3.1.23, 2.3.1.51), encoded by A0A0L8RBW2_SACEU.
- H2O + phosphatidate (1-18:1, 2-16:1) -> phosphate + diglyceride (1-18:1, 2-16:1) in the endoplasmic reticulum membrane. PA phosphatase (1-18:1, 2-16:1), ER membrane (EC 3.1.3.4), encoded by A0A0L8RDI1_SACEU.
- oleoyl-CoA + 1-acyl-sn-glycerol 3-phosphate (18:1) -> pmet_r_2339 in the endoplasmic reticulum membrane. 1-acyl-sn-glycerol-3-phosphate acyltransferase (1-18:1, 2-18:1), ER membrane (arm), encoded by A0A0L8RLC1_SACEU or A0A0L8RBW2_SACEU.
- 0.0037037 prot_A0A0L8RLC1 [cytoplasm] + pmet_r_2339 [endoplasmic reticulum membrane] -> CoA [endoplasmic reticulum membrane] + phosphatidate (1-18:1, 2-18:1) [endoplasmic reticulum membrane]. 1-acyl-sn-glycerol-3-phosphate acyltransferase (1-18:1, 2-18:1), ER membrane (No1), encoded by A0A0L8RLC1_SACEU.
- H2O + phosphatidate (1-18:1, 2-18:1) -> phosphate + diglyceride (1-18:1, 2-18:1) in the endoplasmic reticulum membrane. PA phosphatase (1-18:1, 2-18:1), ER membrane (EC 3.1.3.4), encoded by A0A0L8RDI1_SACEU.
- 0.0037037 prot_A0A0L8RBW2 [cytoplasm] + pmet_r_2339 [endoplasmic reticulum membrane] -> CoA [endoplasmic reticulum membrane] + phosphatidate (1-18:1, 2-18:1) [endoplasmic reticulum membrane]. 1-acyl-sn-glycerol-3-phosphate acyltransferase (1-18:1, 2-18:1), ER membrane (No2), encoded by A0A0L8RBW2_SACEU.
- palmitoyl-CoA + dihydroxyacetone phosphate -> CoA + acylglycerone phosphate (16:0) in the endoplasmic reticulum membrane. dihydroxyacetone phosphate acyltransferase (16:0), ER membrane (EC 2.3.1.15, 2.3.1.42), encoded by A0A0L8RG02_SACEU or A0A0L8RNU2_SACEU.
- palmitoleoyl-CoA(4-) + dihydroxyacetone phosphate -> CoA + acylglycerone phosphate (16:1) in the endoplasmic reticulum membrane. dihydroxyacetone phosphate acyltransferase (16:1), ER membrane (EC 2.3.1.15, 2.3.1.42), encoded by A0A0L8RG02_SACEU or A0A0L8RNU2_SACEU.
- stearoyl-CoA + dihydroxyacetone phosphate -> CoA + acylglycerone phosphate (18:0) in the endoplasmic reticulum membrane. dihydroxyacetone phosphate acyltransferase (18:0), ER membrane (EC 2.3.1.15, 2.3.1.42), encoded by A0A0L8RG02_SACEU or A0A0L8RNU2_SACEU.
- oleoyl-CoA + dihydroxyacetone phosphate -> CoA + acylglycerone phosphate (18:1) in the endoplasmic reticulum membrane. dihydroxyacetone phosphate acyltransferase (18:1), ER membrane (EC 2.3.1.15, 2.3.1.42), encoded by A0A0L8RG02_SACEU or A0A0L8RNU2_SACEU.
- glycerol 3-phosphate + palmitoyl-CoA -> CoA + 1-acyl-sn-glycerol 3-phosphate (16:0) in the lipid particle. glycerol-3-phosphate acyltransferase (16:0), lipid particle (EC 2.3.1.15, 2.3.1.42), encoded by A0A0L8RG02_SACEU or A0A0L8RNU2_SACEU.

Subsystem: Glycerolipid metabolism